# Alanine, aspartate and glutamate metabolism - Anoxybacterium hadale
KEGG pathway ahad00250
Organism: Anoxybacterium hadale (Prokaryotes > Bacteria > Clostridia > Anoxybacterium)
Genes are placed on KEGG's reference pathway by orthology. The organism may not use every step.
Only part of this genome's gene assignments is listed here.
Class: Metabolism > Amino acid metabolism

## Reactions
- 4-Aminobutanoate <=> Succinate semialdehyde. 4-Aminobutanoate + 2-Oxoglutarate <=> Succinate semialdehyde + L-Glutamate (R01648, EC 2.6.1.19). Catalysed by 4-aminobutyrate aminotransferase / (S)-3-amino-2-methylpropionate transaminase / 5-aminovalerate transaminase: FRZ06_09805.
- L-Glutamate <=> Ammonia + 2-Oxoglutarate. L-Glutamate + NAD+ + H2O <=> 2-Oxoglutarate + Ammonia + NADH + H+ (R00243, EC 1.4.1.3). Catalysed by glutamate dehydrogenase (NAD(P)+): FRZ06_08160.
- L-Glutamate <=> Ammonia + 2-Oxoglutarate. L-Glutamate + NADP+ + H2O <=> 2-Oxoglutarate + Ammonia + NADPH + H+ (R00248, EC 1.4.1.3). Catalysed by glutamate dehydrogenase (NAD(P)+): FRZ06_08160.
- L-Glutamine => Ammonia + L-Glutamate. L-Glutamine + H2O <=> L-Glutamate + Ammonia (R00256, EC 6.3.5.5). Catalysed by carbamoyl-phosphate synthase small subunit: carA (FRZ06_20350).
- L-Glutamine => Carbamoyl phosphate. 2 ATP + L-Glutamine + HCO3- + H2O <=> 2 ADP + Orthophosphate + L-Glutamate + Carbamoyl phosphate (R00575, EC 6.3.5.5). Catalysed by carbamoyl-phosphate synthase small subunit: carA.
- 2-Oxoglutaramate => 2-Oxoglutarate. 2-Oxoglutaramate + H2O <=> 2-Oxoglutarate + Ammonia (R00269, EC 3.5.1.3). Catalysed by omega-amidase: FRZ06_07815.
- 2-Oxosuccinamate => Oxaloacetate. 2-Oxosuccinamate + H2O <=> Oxaloacetate + Ammonia (R00348, EC 3.5.1.3). Catalysed by omega-amidase: FRZ06_07815.
- L-Aspartate => L-Asparagine. ATP + L-Aspartate + Ammonia <=> AMP + Diphosphate + L-Asparagine (R00483, EC 6.3.1.1). Catalysed by aspartate--ammonia ligase: FRZ06_03495.
- L-Asparagine => L-Aspartate. L-Asparagine + H2O <=> L-Aspartate + Ammonia (R00485, EC 3.5.1.1). Catalysed by L-asparaginase: ansA (FRZ06_19165).
- L-Aspartate <=> L-Asparagine. ATP + L-Aspartate + L-Glutamine + H2O <=> AMP + Diphosphate + L-Asparagine + L-Glutamate (R00578, EC 6.3.5.4). Catalysed by asparagine synthase (glutamine-hydrolysing): asnB (FRZ06_01380).
- L-Aspartate => N-Carbamoyl-L-aspartate. Carbamoyl phosphate + L-Aspartate <=> Orthophosphate + N-Carbamoyl-L-aspartate (R01397, EC 2.1.3.2). Catalysed by aspartate carbamoyltransferase catalytic subunit: pyrB (FRZ06_02345).
- N-(L-Arginino)succinate => Fumarate. N-(L-Arginino)succinate <=> Fumarate + L-Arginine (R01086, EC 4.3.2.1). Catalysed by argininosuccinate lyase: argH (FRZ06_20935).
